MapMan bin: Chromatin organisation > post-translational histone modification > histone deacetylation > HD1 histone deacetylase family > class-I histone deacetylase activities > SNL-HDA19 histone deacetylase complex
Species: Anthoceros agrestis
Database: MapMan bin assignment (PLAZA 5.0)
Identifier: 12.3.2.1.1.2
Parent bin: Chromatin organisation > post-translational histone modification > histone deacetylation > HD1 histone deacetylase family > class-I histone deacetylase activities
Child terms with annotated genes: Chromatin organisation > post-translational histone modification > histone deacetylation > HD1 histone deacetylase family > class-I histone deacetylase activities > SNL-HDA19 histone deacetylase complex > deacetylase component HDA19 (1); Chromatin organisation > post-translational histone modification > histone deacetylation > HD1 histone deacetylase family > class-I histone deacetylase activities > SNL-HDA19 histone deacetylase complex > key scaffold component SNL (1); Chromatin organisation > post-translational histone modification > histone deacetylation > HD1 histone deacetylase family > class-I histone deacetylase activities > SNL-HDA19 histone deacetylase complex > associated component SAP18 (2); Chromatin organisation > post-translational histone modification > histone deacetylation > HD1 histone deacetylase family > class-I histone deacetylase activities > SNL-HDA19 histone deacetylase complex > associated component SAP30 (1); Chromatin organisation > post-translational histone modification > histone deacetylation > HD1 histone deacetylase family > class-I histone deacetylase activities > SNL-HDA19 histone deacetylase complex > associated component HDC1/Rxt3 (1)

Chromatin organisation > post-translational histone modification > histone deacetylation > HD1 histone deacetylase family > class-I histone deacetylase activities > SNL-HDA19 histone deacetylase complex > deacetylase component HDA19 (1):
- AagrBONN_evm.TU.Sc2ySwM_369.400

Chromatin organisation > post-translational histone modification > histone deacetylation > HD1 histone deacetylase family > class-I histone deacetylase activities > SNL-HDA19 histone deacetylase complex > key scaffold component SNL (1):
- AagrBONN_evm.TU.Sc2ySwM_362.209

Chromatin organisation > post-translational histone modification > histone deacetylation > HD1 histone deacetylase family > class-I histone deacetylase activities > SNL-HDA19 histone deacetylase complex > associated component SAP18 (2):
AagrBONN_evm.TU.Sc2ySwM_228.779 AagrBONN_evm.TU.Sc2ySwM_362.2206

Chromatin organisation > post-translational histone modification > histone deacetylation > HD1 histone deacetylase family > class-I histone deacetylase activities > SNL-HDA19 histone deacetylase complex > associated component SAP30 (1):
AagrBONN_evm.TU.Sc2ySwM_228.426

Chromatin organisation > post-translational histone modification > histone deacetylation > HD1 histone deacetylase family > class-I histone deacetylase activities > SNL-HDA19 histone deacetylase complex > associated component HDC1/Rxt3 (1):
AagrBONN_evm.TU.Sc2ySwM_228.5259
